Organism: Lactuca sativa
Source: MapMan bin assignment (PLAZA 5.0)

Genes assigned to this bin (1):
- Lsat_1_v5_gn_4_3900

MapMan bin: Protein biosynthesis > ribosome biogenesis > small ribosomal subunit (SSU) > SSU processome > pre-40S ribosomal subunit nuclear assembly > assembly factor (Rrp9/YAO1)
Identifier: 17.1.3.2.1.8
Parent bin: Protein biosynthesis > ribosome biogenesis > small ribosomal subunit (SSU) > SSU processome > pre-40S ribosomal subunit nuclear assembly
